Organism: Trichoderma asperellum CBS 433.97. Proteins placed by automatic annotation (unreviewed entries).

Sub-pathway: phenylpyruvate from prephenate
Step 1 of 1: prephenate dehydratase (EC 4.2.1.51). Genes: M441DRAFT_150638 (A0A2T3YV98)
  prephenate + H(+) = 3-phenylpyruvate + CO2 + H2O [RHEA:21648]

Pathway: L-phenylalanine biosynthesis (amino-acid biosynthesis) in Trichoderma asperellum CBS 433.97.
